Methionine Metabolism in Methylophaga frappieri JAM7
Subsystem of EMBL GEMs Methylophaga frappieri JAM7, a genome-scale metabolic model of Methylophaga frappieri JAM7. It holds 12 reactions and 11 genes.
The model file names no subsystems; reactions are grouped by the subsystem or pathway that their identifiers have in BiGG, VMH, KEGG or MetaCyc, so a group may be only a fragment of its pathway.

1. Adenosylhomocysteinase, EC 3.3.1.1
   S-Adenosyl-L-homocysteine + H2O ⇌ Adenosine + L-Homocysteine  (cytosol)
   Genes: WP_014704260.1

2. Methionine synthase, EC 2.1.1.13
   5-Methyltetrahydrofolate + L-Homocysteine → H+ + L-Methionine + 5,6,7,8-Tetrahydrofolate  (cytosol)
   Genes: WP_014703876.1 or WP_014704562.1

3. Methionine adenosyltransferase, EC 2.5.1.6
   ATP + H2O + L-Methionine → S-Adenosyl-L-methionine + Phosphate + Diphosphate  (cytosol)
   Genes: WP_014704259.1

4. Methionine g lyase, EC 4.4.1.11
   H2O + L-Methionine → 2-Oxobutanoate + Ammonium + Methanethiol  (cytosol)
   Genes: WP_014705020.1

5. Methionine oxidation (spontaneous)
   Hydrogen peroxide + L-Methionine → H2O + L-Methionine Sulfoxide  (cytosol)
   Genes: none (spontaneous)

6. L-methionine-S-oxide reductase, EC 1.8.4.14
   L-Methionine Sulfoxide + Reduced thioredoxin → H2O + L-Methionine + Oxidized thioredoxin  (cytosol)
   Genes: WP_014702811.1

7. Methionine oxidation 2 (spontaneous)
   Hydrogen peroxide + L-Methionine → H2O + L-methionine-R-sulfoxide  (cytosol)
   Genes: none (spontaneous)

8. L-methionine-R-sulfoxide reductase, EC 1.8.4.14
   L-methionine-R-sulfoxide + Reduced thioredoxin → H2O + L-Methionine + Oxidized thioredoxin  (cytosol)
   Genes: WP_014703391.1 and WP_014703811.1

9. METS, EC 2.1.1.13
   5-Methyltetrahydrofolate + L-Homocysteine → L-Methionine + 5,6,7,8-Tetrahydrofolate  (cytosol)
   Genes: WP_014703876.1 or WP_014704562.1

10. Homoserine O trans acetylase, EC 2.3.1.31
   Acetyl-CoA + L-Homoserine ⇌ Coenzyme A + O Acetyl L homoserine  (cytosol)
   Genes: WP_014704200.1 and WP_014704201.1

11. Metb1, EC 2.5.1.48
   L-Cysteine + O Acetyl L homoserine → Acetate + L-Cystathionine + H+  (cytosol)

12. Cystathionine b-lyase, EC 4.4.1.8
   L-Cystathionine + H2O → L-Homocysteine + Ammonium + Pyruvate  (cytosol)
   Genes: WP_014703952.1

Genes: WP_014704260.1, WP_014703952.1, WP_014704200.1, WP_014704201.1, WP_014704259.1, WP_014705020.1, WP_014703876.1, WP_014704562.1, WP_014702811.1, WP_014703391.1, WP_014703811.1